A KEGG organism pathway
Organism: Rickettsia akari (Prokaryotes > Bacteria > Alphaproteobacteria > Rickettsia)
Projected from a reference pathway through KEGG orthologs, so not all of it need apply to this organism.

Genes:
- A1C_r06955: 16S ribosomal RNA [K01977]
- A1C_r06953: 5S ribosomal RNA [K01985]
- rpsA (A1C_04240): 30S ribosomal protein S1 [K02945]
- rpsB (A1C_00620): 30S ribosomal protein S2 [K02967]
- rpsC (A1C_05075): 30S ribosomal protein S3 [K02982]
- A1C_02565: 30S ribosomal protein S4 [K02986]
- rpsE (A1C_05020): 30S ribosomal protein S5 [K02988]
- A1C_00340: 30S ribosomal protein S6 [K02990]
- A1C_00970: 30S ribosomal protein S7 [K02992]
- rpsH (A1C_05035): 30S ribosomal protein S8 [K02994]
- rpsI (A1C_01720): 30S ribosomal protein S9 [K02996]
- rpsJ (A1C_05110): 30S ribosomal protein S10 [K02946]
- A1C_04990: 30S ribosomal protein S11 [K02948]
- rpsL (A1C_00965): 30S ribosomal protein S12 [K02950]
- rpsM (A1C_04995): 30S ribosomal protein S13 [K02952]
- rpsN (A1C_05040): 30S ribosomal protein S14 [K02954]
- rpsO (A1C_03565): 30S ribosomal protein S15 [K02956]
- rpsP (A1C_06795): 30S ribosomal protein S16 [K02959]
- rpsQ (A1C_05060): 30S ribosomal protein S17 [K02961]
- rpsR (A1C_00345): 30S ribosomal protein S18 [K02963]
- rpsS (A1C_05085): 30S ribosomal protein S19 [K02965]
- rpsT (A1C_04975): 30S ribosomal protein S20 [K02968]
- rpsU (A1C_04825): 30S ribosomal protein S21 [K02970]
- rplA (A1C_00995): 50S ribosomal protein L1 [K02863]
- rplB (A1C_05090): 50S ribosomal protein L2 [K02886]
- rplC (A1C_05105): 50S ribosomal protein L3 [K02906]
- rplD (A1C_05100): 50S ribosomal protein L4 [K02926]
- rplE (A1C_05045): 50S ribosomal protein L5 [K02931]
- rplF (A1C_05030): 50S ribosomal protein L6 [K02933]
- rplI (A1C_00350): 50S ribosomal protein L9 [K02939]
- rplJ (A1C_01000): 50S ribosomal protein L10 [K02864]
- rplK (A1C_00990): 50S ribosomal protein L11 [K02867]
- rplL (A1C_01005): 50S ribosomal protein L7/L12 [K02935]
- rplM (A1C_01715): 50S ribosomal protein L13 [K02871]
- rplN (A1C_05055): 50S ribosomal protein L14 [K02874]
- rplO (A1C_05010): 50S ribosomal protein L15 [K02876]
- rplP (A1C_05070): 50S ribosomal protein L16 [K02878]
- rplQ (A1C_04980): 50S ribosomal protein L17 [K02879]
- rplR (A1C_05025): 50S ribosomal protein L18 [K02881]
- rplS (A1C_00845): 50S ribosomal protein L19 [K02884]
- rplT (A1C_04770): 50S ribosomal protein L20 [K02887]
- rplU (A1C_05695): 50S ribosomal protein L21 [K02888]
- rplV (A1C_05080): 50S ribosomal protein L22 [K02890]
- rplW (A1C_05095): 50S ribosomal protein L23 [K02892]
- rplX (A1C_05050): 50S ribosomal protein L24 [K02895]
- A1C_04750: 50S ribosomal protein L25/general stress protein Ctc [K02897]
- rpmA (A1C_05690): 50S ribosomal protein L27 [K02899]
- rpmB (A1C_00750): 50S ribosomal protein L28 [K02902]
- rpmC (A1C_05065): 50S ribosomal protein L29 [K02904]
- rpmD (A1C_05015): 50S ribosomal protein L30 [K02907]
- A1C_00755: 50S ribosomal protein L31 [K02909]
- rpmF (A1C_06020): 50S ribosomal protein L32 [K02911]
- rpmG (A1C_06800): 50S ribosomal protein L33 [K02913]
- rnpA (A1C_04775): ribonuclease P [K02914]
- A1C_04765: 50S ribosomal protein L35 [K02916]
- A1C_04170: hypothetical protein [K02919]

This pathway is Ribosome - Rickettsia akari.
KEGG pathway rak03010
Class: Genetic Information Processing > Translation
